RNA polymerase in Lonsdalea britannica 477

Genome GCF_003515985.1 (Gammaproteobacteria); 8 of 16 orthologous groups present.

- RpoA, DNA-directed RNA polymerase, alpha subunit/40 kD subunit (COG0202): CKQ53_RS03445 (WP_026741359.1, 329 aa)
- RpoB, DNA-directed RNA polymerase, beta subunit/140 kD subunit (COG0085): CKQ53_RS06265 (WP_085653054.1, 1342 aa)
- RpoC, DNA-directed RNA polymerase, beta' subunit/160 kD subunit (COG0086): CKQ53_RS06270 (WP_085653055.1, 1407 aa)
- RpoD, DNA-directed RNA polymerase, sigma subunit (sigma70/sigma32) (COG0568): CKQ53_RS01745 (WP_085653442.1, 330 aa), CKQ53_RS04660 (WP_085652319.1, 285 aa), CKQ53_RS07870 (WP_085651589.1, 611 aa)
- RpoE, DNA-directed RNA polymerase specialized sigma subunit, sigma24 family (COG1595): CKQ53_RS00155 (WP_026741430.1, 191 aa), CKQ53_RS08110 (WP_094118265.1, 180 aa), CKQ53_RS13655 (WP_085653542.1, 181 aa)
- RpoN, DNA-directed RNA polymerase specialized sigma subunit, sigma54 homolog (COG1508): CKQ53_RS06650 (WP_085651064.1, 477 aa)
- RpoZ, DNA-directed RNA polymerase, subunit K/omega (COG1758): CKQ53_RS04910 (WP_026740808.1, 91 aa)
- FliA, DNA-directed RNA polymerase specialized sigma subunit (COG1191): CKQ53_RS12115 (WP_085653721.1, 240 aa)
Not found in this genome: RpoE (COG3343), RpoEps (COG5503), RpoF (COG1460), RPB5 (COG2012), RPB7 (COG1095), RPB9 (COG1594), RPB11 (COG1761), RPC10 (COG1996)
